# Aminobenzoate degradation - Brevundimonas vesicularis
KEGG pathway bvc00627
Organism: Brevundimonas vesicularis (Prokaryotes > Bacteria > Alphaproteobacteria > Brevundimonas)
Derived from the reference map by orthology, which does not show that the pathway is active here.
Class: Metabolism > Xenobiotics biodegradation and metabolism

Reactions
Phenol => 4-Hydroxybenzoate. 4-Hydroxybenzoate <=> Phenol + CO2 (R01238, EC 4.1.1.61). Catalysed by flavin prenyltransferase: CEP68_13730.
Benzamide => Benzoate. Benzamide + H2O <=> Benzoate + Ammonia (R05590, EC 3.5.1.4). Catalysed by amidase: CEP68_15775.
